Ribosome 50S subunit in Marivivens LCG002

Genome GCF_030264275.1 (Alphaproteobacteria); 31 of 33 orthologous groups present.

- RplA, Ribosomal protein L1 (COG0081): QQG91_RS01105 (WP_285771146.1, 232 aa)
- RplB, Ribosomal protein L2 (COG0090): QQG91_RS01180 (WP_285771158.1, 279 aa)
- RplC, Ribosomal protein L3 (COG0087): QQG91_RS01160 (WP_285771154.1, 244 aa)
- RplD, Ribosomal protein L4 (COG0088): QQG91_RS01165 (WP_285771155.1, 206 aa)
- RplE, Ribosomal protein L5 (COG0094): QQG91_RS01230 (WP_285771167.1, 187 aa)
- RplF, Ribosomal protein L6P/L9E (COG0097): QQG91_RS01245 (WP_285771170.1, 177 aa)
- RplI, Ribosomal protein L9 (COG0359): QQG91_RS07610 (WP_285769627.1, 194 aa)
- RplJ, Ribosomal protein L10 (COG0244): QQG91_RS01110 (WP_285771147.1, 170 aa)
- RplK, Ribosomal protein L11 (COG0080): QQG91_RS01100 (WP_285771145.1, 141 aa)
- RplL, Ribosomal protein L7/L12 (COG0222): QQG91_RS01115 (WP_285771148.1, 124 aa)
- RplM, Ribosomal protein L13 (COG0102): QQG91_RS06515 (WP_285772158.1, 152 aa)
- RplO, Ribosomal protein L15 (COG0200): QQG91_RS01265 (WP_285771174.1, 158 aa)
- RplP, Ribosomal protein L16/L10AE (COG0197): QQG91_RS01200 (WP_285771162.1, 137 aa)
- RplQ, Ribosomal protein L17 (COG0203): QQG91_RS01295 (WP_285771179.1, 140 aa)
- RplR, Ribosomal protein L18 (COG0256): QQG91_RS01250 (WP_285771171.1, 119 aa)
- RplS, Ribosomal protein L19 (COG0335): QQG91_RS12500 (WP_285770557.1, 124 aa)
- RplT, Ribosomal protein L20 (COG0292): QQG91_RS12730 (WP_285770600.1, 121 aa)
- RplV, Ribosomal protein L22 (COG0091): QQG91_RS01190 (WP_285771160.1, 126 aa)
- RplW, Ribosomal protein L23 (COG0089): QQG91_RS01170 (WP_285771156.1, 98 aa)
- RplX, Ribosomal protein L24 (COG0198): QQG91_RS01225 (WP_285771166.1, 101 aa)
- RplY, Ribosomal protein L25 (general stress protein Ctc) (COG1825): QQG91_RS11945 (WP_285770451.1, 202 aa)
- RpmA, Ribosomal protein L27 (COG0211): QQG91_RS06435 (WP_285772143.1, 89 aa)
- RpmB, Ribosomal protein L28 (COG0227): QQG91_RS10320 (WP_285770145.1, 95 aa)
- RpmC, Ribosomal protein L29 (COG0255): QQG91_RS01210 (WP_285771164.1, 65 aa)
- RpmD, Ribosomal protein L30/L7E (COG1841): QQG91_RS01260 (WP_285771173.1, 62 aa)
- RpmE, Ribosomal protein L31 (COG0254): QQG91_RS12505 (WP_285770558.1, 73 aa)
- RpmF, Ribosomal protein L32 (COG0333): QQG91_RS05375 (WP_285771942.1, 68 aa)
- RpmG, Ribosomal protein L33 (COG0267): QQG91_RS03520 (WP_008885060.1, 55 aa)
- RpmH, Ribosomal protein L34 (COG0230): QQG91_RS12325 (WP_068289071.1, 44 aa)
- RpmI, Ribosomal protein L35 (COG0291): QQG91_RS12735 (WP_285770601.1, 66 aa)
- RpmJ, Ribosomal protein L36 (COG0257): QQG91_RS13195 (WP_008231708.1, 41 aa)
Not found in this genome: RplN (COG0093), RplU (COG0261)
